Purine metabolism - Cordyceps militaris
KEGG pathway cmt00230
Organism: Cordyceps militaris (Eukaryotes > Fungi > Ascomycetes > Sordariomycetes)
Genes are placed on KEGG's reference pathway by orthology. The organism may not use every step.
Class: Metabolism > Nucleotide metabolism

De novo purine biosynthesis, PRPP + glutamine => IMP (module M00048, complete in this genome)
1) 5-Phospho-alpha-D-ribose 1-diphosphate + L-Glutamine => 5-Phosphoribosylamine. 5-Phosphoribosylamine + Diphosphate + L-Glutamate <=> L-Glutamine + 5-Phospho-alpha-D-ribose 1-diphosphate + H2O (R01072, EC 2.4.2.14). Catalysed by amidophosphoribosyltransferase: CCM_08738.
2) 5-Phosphoribosylamine => 5'-Phosphoribosylglycinamide. ATP + 5-Phosphoribosylamine + Glycine <=> ADP + Orthophosphate + 5'-Phosphoribosylglycinamide (R04144, EC 6.3.4.13). Catalysed by phosphoribosylamine--glycine ligase / phosphoribosylformylglycinamidine cyclo-ligase: CCM_05854.
3) 5'-Phosphoribosylglycinamide => 5'-Phosphoribosyl-N-formylglycinamide. 10-Formyltetrahydrofolate + 5'-Phosphoribosylglycinamide <=> Tetrahydrofolate + 5'-Phosphoribosyl-N-formylglycinamide (R04325, EC 2.1.2.2). Catalysed by phosphoribosylglycinamide formyltransferase: CCM_09067.
4) 5'-Phosphoribosyl-N-formylglycinamide => 2-(Formamido)-N1-(5'-phosphoribosyl)acetamidine. ATP + 5'-Phosphoribosyl-N-formylglycinamide + L-Glutamine + H2O <=> ADP + Orthophosphate + 2-(Formamido)-N1-(5'-phosphoribosyl)acetamidine + L-Glutamate (R04463, EC 6.3.5.3). Catalysed by phosphoribosylformylglycinamidine synthase: CCM_08622.
5) 2-(Formamido)-N1-(5'-phosphoribosyl)acetamidine => Aminoimidazole ribotide. ATP + 2-(Formamido)-N1-(5'-phosphoribosyl)acetamidine <=> ADP + Orthophosphate + Aminoimidazole ribotide (R04208, EC 6.3.3.1). Catalysed by phosphoribosylamine--glycine ligase / phosphoribosylformylglycinamidine cyclo-ligase: CCM_05854.
6) Aminoimidazole ribotide => 5-Carboxyamino-1-(5-phospho-D-ribosyl)imidazole. Reaction R07404. No gene is listed for this step.
7) 5-Carboxyamino-1-(5-phospho-D-ribosyl)imidazole <=> 1-(5-Phospho-D-ribosyl)-5-amino-4-imidazolecarboxylate. Reaction R07405. No gene is listed for this step.
  Alternative to steps 6-7: Aminoimidazole ribotide <=> 1-(5-Phospho-D-ribosyl)-5-amino-4-imidazolecarboxylate. 1-(5-Phospho-D-ribosyl)-5-amino-4-imidazolecarboxylate <=> Aminoimidazole ribotide + CO2 (R04209, EC 4.1.1.21). Catalysed by phosphoribosylaminoimidazole carboxylase: CCM_06867.
8) 1-(5-Phospho-D-ribosyl)-5-amino-4-imidazolecarboxylate <=> 1-(5'-Phosphoribosyl)-5-amino-4-(N-succinocarboxamide)-imidazole. ATP + 1-(5-Phospho-D-ribosyl)-5-amino-4-imidazolecarboxylate + L-Aspartate <=> ADP + Orthophosphate + 1-(5'-Phosphoribosyl)-5-amino-4-(N-succinocarboxamide)-imidazole (R04591, EC 6.3.2.6). Catalysed by phosphoribosylaminoimidazole-succinocarboxamide synthase: CCM_09138, CCM_02686.
9) 1-(5'-Phosphoribosyl)-5-amino-4-(N-succinocarboxamide)-imidazole <=> 1-(5'-Phosphoribosyl)-5-amino-4-imidazolecarboxamide. 1-(5'-Phosphoribosyl)-5-amino-4-(N-succinocarboxamide)-imidazole <=> Fumarate + 1-(5'-Phosphoribosyl)-5-amino-4-imidazolecarboxamide (R04559, EC 4.3.2.2). Catalysed by adenylosuccinate lyase: CCM_05789.
10) 1-(5'-Phosphoribosyl)-5-amino-4-imidazolecarboxamide => 1-(5'-Phosphoribosyl)-5-formamido-4-imidazolecarboxamide. 10-Formyltetrahydrofolate + 1-(5'-Phosphoribosyl)-5-amino-4-imidazolecarboxamide <=> Tetrahydrofolate + 1-(5'-Phosphoribosyl)-5-formamido-4-imidazolecarboxamide (R04560, EC 2.1.2.3). Catalysed by phosphoribosylaminoimidazolecarboxamide formyltransferase / IMP cyclohydrolase: CCM_05543.
11) 1-(5'-Phosphoribosyl)-5-formamido-4-imidazolecarboxamide <=> IMP. IMP + H2O <=> 1-(5'-Phosphoribosyl)-5-formamido-4-imidazolecarboxamide (R01127, EC 3.5.4.10). Catalysed by phosphoribosylaminoimidazolecarboxamide formyltransferase / IMP cyclohydrolase: CCM_05543.

Adenine ribonucleotide biosynthesis, IMP => ADP,ATP (module M00049, complete in this genome)
1) IMP => N6-(1,2-Dicarboxyethyl)-AMP. GTP + IMP + L-Aspartate <=> GDP + Orthophosphate + N6-(1,2-Dicarboxyethyl)-AMP (R01135, EC 6.3.4.4). Catalysed by adenylosuccinate synthase: CCM_06768, CCM_07353.
2) N6-(1,2-Dicarboxyethyl)-AMP => AMP. N6-(1,2-Dicarboxyethyl)-AMP <=> Fumarate + AMP (R01083, EC 4.3.2.2). Catalysed by adenylosuccinate lyase: CCM_05789.
3) AMP <=> ADP. ATP + AMP <=> 2 ADP (R00127, EC 2.7.4.3). Catalysed by adenylate kinase: CCM_07479; adenylate kinase: CCM_03940. Alternatively: Nucleoside triphosphate + AMP <=> NDP + ADP (R00333, EC 2.7.4.10). Catalysed by nucleoside-triphosphate--adenylate kinase: CCM_04983.
4) ADP <=> ATP. ATP + NDP <=> ADP + Nucleoside triphosphate (R00331, EC 2.7.4.6). Catalysed by nucleoside-diphosphate kinase: CCM_07126.

Guanine ribonucleotide biosynthesis, IMP => GDP,GTP (module M00050, complete in this genome)
1) IMP => Xanthosine 5'-phosphate. IMP + NAD+ + H2O <=> Xanthosine 5'-phosphate + NADH + H+ (R01130, EC 1.1.1.205). Catalysed by IMP dehydrogenase: CCM_05418.
2) Xanthosine 5'-phosphate => GMP. ATP + Xanthosine 5'-phosphate + Ammonia <=> AMP + Diphosphate + GMP (R01230, EC 6.3.5.2). Catalysed by GMP synthase (glutamine-hydrolysing): CCM_02731. Alternatively: ATP + Xanthosine 5'-phosphate + L-Glutamine + H2O <=> AMP + Diphosphate + GMP + L-Glutamate (R01231, EC 6.3.5.2). Catalysed by GMP synthase (glutamine-hydrolysing): CCM_02731.
3) GMP <=> GDP. ATP + GMP <=> ADP + GDP (R00332, EC 2.7.4.8). Catalysed by guanylate kinase: CCM_03107, CCM_00231.
4) GDP <=> GTP. ATP + GDP <=> ADP + GTP (R00330, EC 2.7.4.6). Catalysed by nucleoside-diphosphate kinase: CCM_07126.

Deoxyribonucleotide biosynthesis, ADP/GDP/CDP/UDP => dATP/dGTP/dCTP/dUTP (module M00053, complete in this genome)
1) ADP => dADP. dADP + Thioredoxin disulfide + H2O <=> Thioredoxin + ADP (R02017, EC 1.17.4.1). Catalysed by ribonucleoside-diphosphate reductase subunit M1: CCM_01863; ribonucleoside-diphosphate reductase subunit M2: CCM_05761.
2) dADP <=> dATP. ATP + dADP <=> ADP + dATP (R01137, EC 2.7.4.6). Catalysed by nucleoside-diphosphate kinase: CCM_07126.
3) New starting compound: GDP => dGDP. dGDP + Thioredoxin disulfide + H2O <=> GDP + Thioredoxin (R02019, EC 1.17.4.1). Catalysed by ribonucleoside-diphosphate reductase subunit M1: CCM_01863; ribonucleoside-diphosphate reductase subunit M2: CCM_05761.
4) dGDP <=> dGTP. ATP + dGDP <=> ADP + dGTP (R01857, EC 2.7.4.6). Catalysed by nucleoside-diphosphate kinase: CCM_07126.
5) New starting compound: CDP => dCDP. dCDP + Thioredoxin disulfide + H2O <=> Thioredoxin + CDP (R02024, EC 1.17.4.1). Catalysed by ribonucleoside-diphosphate reductase subunit M1: CCM_01863; ribonucleoside-diphosphate reductase subunit M2: CCM_05761.
6) dCDP => dCTP. ATP + dCDP <=> ADP + dCTP (R02326, EC 2.7.4.6). Catalysed by nucleoside-diphosphate kinase: CCM_07126.
7) New starting compound: UDP => dUDP. dUDP + Thioredoxin disulfide + H2O <=> Thioredoxin + UDP (R02018, EC 1.17.4.1). Catalysed by ribonucleoside-diphosphate reductase subunit M1: CCM_01863; ribonucleoside-diphosphate reductase subunit M2: CCM_05761.
8) dUDP => dUTP. ATP + dUDP <=> ADP + dUTP (R02331, EC 2.7.4.6). Catalysed by nucleoside-diphosphate kinase: CCM_07126.

Adenine ribonucleotide degradation, AMP => Urate (module M00958, partly present)
1) AMP => IMP. AMP + H2O <=> IMP + Ammonia (R00181, EC 3.5.4.6). Catalysed by AMP deaminase: CCM_09680.
2) IMP => Inosine. IMP + H2O <=> Inosine + Orthophosphate (R01126, EC 3.1.3.99, 3.1.3.-). Catalysed by IMP and pyridine-specific 5'-nucleotidase: CCM_06504.
3) From the substrate of step 1: AMP => Adenosine. Reaction R00183. No gene is listed for this step.
4) Adenosine => Inosine. Adenosine + H2O <=> Inosine + Ammonia (R01560, EC 3.5.4.4). Catalysed by adenosine deaminase CECR1: CCM_07169, CCM_02911.
5) Inosine <=> Hypoxanthine. Reaction R01863. No gene is listed for this step.
6) Hypoxanthine => Xanthine. Hypoxanthine + NAD+ + H2O <=> Xanthine + NADH + H+ (R01768, EC 1.17.1.4). Catalysed by xanthine dehydrogenase/oxidase: CCM_08980. Alternatively: Hypoxanthine + Oxygen + H2O <=> Xanthine + Hydrogen peroxide (R01769, EC 1.17.3.2). Catalysed by xanthine dehydrogenase/oxidase: CCM_08980.
7) Xanthine => Urate. Xanthine + NAD+ + H2O <=> Urate + NADH + H+ (R02103, EC 1.17.1.4). Catalysed by xanthine dehydrogenase/oxidase: CCM_08980. Alternatively: Xanthine + H2O + Oxygen <=> Urate + Hydrogen peroxide (R02107, EC 1.17.3.2). Catalysed by xanthine dehydrogenase/oxidase: CCM_08980.

Purine degradation, xanthine => urea (module M00546, partly present)
1) Xanthine => Urate. Reaction R02103 (CCM_08980), as in step 7 of module M00958. Alternatively: Reaction R02107 (CCM_08980), as in step 7 of module M00958.
2) Urate => 5-Hydroxyisourate. Urate + Oxygen + H2O <=> 5-Hydroxyisourate + Hydrogen peroxide (R02106, EC 1.7.3.3). Catalysed by urate oxidase: CCM_09432.
3) 5-Hydroxyisourate => 5-Hydroxy-2-oxo-4-ureido-2,5-dihydro-1H-imidazole-5-carboxylate. 5-Hydroxyisourate + H2O <=> 5-Hydroxy-2-oxo-4-ureido-2,5-dihydro-1H-imidazole-5-carboxylate (R06601, EC 3.5.2.17). Catalysed by 5-hydroxyisourate hydrolase: CCM_08140.
4) 5-Hydroxy-2-oxo-4-ureido-2,5-dihydro-1H-imidazole-5-carboxylate => (S)-Allantoin. Reaction R06604. No gene is listed for this step.
5) (S)-Allantoin <=> Allantoate. (S)-Allantoin + H2O <=> Allantoate (R02425, EC 3.5.2.5). Catalysed by allantoinase: CCM_00497.
6) Allantoate <=> Urea. Allantoate + H2O <=> (S)-Ureidoglycolate + Urea (R02422, EC 3.5.3.4). Catalysed by allantoicase: CCM_09208.

Further reactions
  Guanine => Xanthine. Guanine + H2O <=> Xanthine + Ammonia (R01676, EC 3.5.4.3). Catalysed by guanine deaminase: CCM_01454, CCM_02996.
  D-Ribose 5-phosphate => 5-Phospho-alpha-D-ribose 1-diphosphate. ATP + D-Ribose 5-phosphate <=> AMP + 5-Phospho-alpha-D-ribose 1-diphosphate (R01049, EC 2.7.6.1). Catalysed by ribose-phosphate pyrophosphokinase: CCM_02500, CCM_00434, CCM_04665.
  1-(5'-Phosphoribosyl)-5-amino-4-imidazolecarboxamide <=> 5-Amino-4-imidazolecarboxyamide. 1-(5'-Phosphoribosyl)-5-amino-4-imidazolecarboxamide + Diphosphate <=> 5-Amino-4-imidazolecarboxyamide + 5-Phospho-alpha-D-ribose 1-diphosphate (R04378, EC 2.4.2.7). Catalysed by adenine phosphoribosyltransferase: CCM_00088.
  dAMP <=> dADP. ATP + dAMP <=> ADP + dADP (R01547, EC 2.7.4.3). Catalysed by adenylate kinase: CCM_07479; adenylate kinase: CCM_03940.
  dAMP <=> Deoxyadenosine. dAMP + H2O <=> Deoxyadenosine + Orthophosphate (R02088, EC 3.1.3.89). Catalysed by 5'-deoxynucleotidase: CCM_09313.
  Deoxyadenosine => Deoxyinosine. Deoxyadenosine + H2O <=> Deoxyinosine + Ammonia (R02556, EC 3.5.4.4). Catalysed by adenosine deaminase CECR1: CCM_07169, CCM_02911.
  Adenine => 8-Hydroxyadenine. Adenine + NAD+ + H2O <=> 8-Hydroxyadenine + NADH + H+ (R12987, EC 1.17.1.4). Catalysed by xanthine dehydrogenase/oxidase: CCM_08980.
  8-Hydroxyadenine => 2,8-Dihydroxyadenine. 8-Hydroxyadenine + NAD+ + H2O <=> 2,8-Dihydroxyadenine + NADH + H+ (R12988, EC 1.17.1.4). Catalysed by xanthine dehydrogenase/oxidase: CCM_08980.
  8-Hydroxyadenine => 2,8-Dihydroxyadenine. 8-Hydroxyadenine + H2O + Oxygen <=> 2,8-Dihydroxyadenine + Hydrogen peroxide (R12990, EC 1.17.3.2). Catalysed by xanthine dehydrogenase/oxidase: CCM_08980.
  Adenine => 8-Hydroxyadenine. Adenine + H2O + Oxygen <=> 8-Hydroxyadenine + Hydrogen peroxide (R12989, EC 1.17.3.2). Catalysed by xanthine dehydrogenase/oxidase: CCM_08980.
  AMP <=> Adenine. AMP + Diphosphate <=> Adenine + 5-Phospho-alpha-D-ribose 1-diphosphate (R00190, EC 2.4.2.7). Catalysed by adenine phosphoribosyltransferase: CCM_00088.
  Adenosine <=> AMP. ATP + Adenosine <=> ADP + AMP (R00185, EC 2.7.1.20). Catalysed by adenosine kinase: CCM_02716.
  Urea => HCO3- + Ammonia. Urea + 2 H2O <=> HCO3- + 2 Ammonia (R13420, EC 3.5.1.5). Catalysed by urease: CCM_00096.
  ADP => AMP. ADP + H2O <=> AMP + Orthophosphate (R00122, EC 3.6.1.5). Catalysed by Golgi apyrase: CCM_00441.
  ADP => P1,P4-Bis(5'-adenosyl)tetraphosphate. ADP + ATP <=> Orthophosphate + P1,P4-Bis(5'-adenosyl)tetraphosphate (R00126, EC 2.7.7.53). Catalysed by sulfate adenylyltransferase (ADP) / ATP adenylyltransferase: CCM_02754.
  ATP => ADP. ATP + H2O <=> ADP + Orthophosphate (R00086, EC 3.6.1.5). Catalysed by Golgi apyrase: CCM_00441.
  ATP => 3',5'-Cyclic AMP. ATP <=> 3',5'-Cyclic AMP + Diphosphate (R00089, EC 4.6.1.1). Catalysed by adenylate cyclase: CCM_06928.
  GDP => GMP. GDP + H2O <=> GMP + Orthophosphate (R00328, EC 3.6.1.5). Catalysed by Golgi apyrase: CCM_00441.
  dGTP => dGMP. dGTP + H2O <=> dGMP + Diphosphate (R01855, EC 3.6.1.-). Catalysed by XTP/dITP diphosphohydrolase: CCM_03944.
  dGMP <=> Deoxyguanosine. dGMP + H2O <=> Deoxyguanosine + Orthophosphate (R01968, EC 3.1.3.89). Catalysed by 5'-deoxynucleotidase: CCM_09313.
  dGMP <=> dGDP. ATP + dGMP <=> ADP + dGDP (R02090, EC 2.7.4.8). Catalysed by guanylate kinase: CCM_03107, CCM_00231.
  N6-Succino-2-amino-2'-deoxyadenylate => dZMP. N6-Succino-2-amino-2'-deoxyadenylate <=> dZMP + Fumarate (R12851, EC 4.3.2.2). Catalysed by adenylosuccinate lyase: CCM_05789.
  dZMP => dZDP. dZMP + ATP <=> dZDP + ADP (R12852, EC 2.7.4.8). Catalysed by guanylate kinase: CCM_03107, CCM_00231.
  dZDP => dZTP. dZDP + ATP <=> dZTP + ADP (R12853, EC 2.7.4.6). Catalysed by nucleoside-diphosphate kinase: CCM_07126.
  GTP => GDP. GTP + H2O <=> GDP + Orthophosphate (R00335, EC 3.6.1.5). Catalysed by Golgi apyrase: CCM_00441.
  Guanosine 3'-diphosphate 5'-triphosphate <=> Guanosine 3',5'-bis(diphosphate). Guanosine 3'-diphosphate 5'-triphosphate + H2O <=> Guanosine 3',5'-bis(diphosphate) + Orthophosphate (R03409, EC 3.6.1.11). Catalysed by exopolyphosphatase: CCM_08801.
  GTP => 3',5'-Cyclic GMP. GTP <=> 3',5'-Cyclic GMP + Diphosphate (R00434, EC 4.6.1.1). Catalysed by adenylate cyclase: CCM_06928.
  P1,P3-Bis(5'-adenosyl) triphosphate => ADP. P1,P3-Bis(5'-adenosyl) triphosphate + H2O <=> ADP + AMP (R00187, EC 3.6.1.29). Catalysed by bis(5'-adenosyl)-triphosphatase: CCM_04282.
  ITP => IDP. ITP + H2O <=> IDP + Orthophosphate (R00719, EC 3.6.1.5). Catalysed by Golgi apyrase: CCM_00441.
  IDP <=> ITP. ATP + IDP <=> ADP + ITP (R00722, EC 2.7.4.6). Catalysed by nucleoside-diphosphate kinase: CCM_07126.
  ITP => IMP. ITP + H2O <=> IMP + Diphosphate (R00720, EC 3.6.1.66). Catalysed by XTP/dITP diphosphohydrolase: CCM_03944.
  IDP => IMP. IDP + H2O <=> IMP + Orthophosphate (R00961, EC 3.6.1.5). Catalysed by Golgi apyrase: CCM_00441.
  ADP-ribose => D-Ribose 5-phosphate. ADP-ribose + H2O <=> AMP + D-Ribose 5-phosphate (R01054, EC 3.6.1.13, 3.6.1.-). Catalysed by ADP-ribose diphosphatase: CCM_06624.
  ADP-ribose => alpha-D-Ribose 1-phosphate. ADP-ribose + H2O <=> alpha-D-Ribose 1-phosphate + AMP (R01885, EC 3.6.1.21). Catalysed by ADP-sugar diphosphatase: CCM_06625.
  alpha-D-Ribose 1-phosphate <=> D-Ribose 5-phosphate (R01057, EC 5.4.2.2). Catalysed by phosphoglucomutase: CCM_02278.
  XTP => Xanthosine 5'-phosphate. XTP + H2O <=> Xanthosine 5'-phosphate + Diphosphate (R02720, EC 3.6.1.66). Catalysed by XTP/dITP diphosphohydrolase: CCM_03944.
  dIDP <=> dITP. ATP + dIDP <=> ADP + dITP (R03530, EC 2.7.4.6). Catalysed by nucleoside-diphosphate kinase: CCM_07126.
  dITP => 2'-Deoxyinosine 5'-phosphate. dITP + H2O <=> 2'-Deoxyinosine 5'-phosphate + Diphosphate (R03531, EC 3.6.1.66). Catalysed by XTP/dITP diphosphohydrolase: CCM_03944.
  Sulfate => Adenylyl sulfate. ATP + Sulfate <=> Diphosphate + Adenylyl sulfate (R00529, EC 2.7.7.4). Catalysed by sulfate adenylyltransferase: CCM_06434.
  Adenylyl sulfate => 3'-Phosphoadenylyl sulfate. ATP + Adenylyl sulfate <=> ADP + 3'-Phosphoadenylyl sulfate (R00509, EC 2.7.1.25). Catalysed by adenylylsulfate kinase: CCM_06642.
  Adenylyl sulfate => P1,P4-Bis(5'-adenosyl)tetraphosphate. Adenylyl sulfate + ATP <=> Sulfate + P1,P4-Bis(5'-adenosyl)tetraphosphate (R01618, EC 2.7.7.53). Catalysed by sulfate adenylyltransferase (ADP) / ATP adenylyltransferase: CCM_02754.

Modules complete in this genome
  De novo purine biosynthesis, PRPP + glutamine => IMP (M00048)
  Adenine ribonucleotide biosynthesis, IMP => ADP,ATP (M00049)
  Guanine ribonucleotide biosynthesis, IMP => GDP,GTP (M00050)
  Deoxyribonucleotide biosynthesis, ADP/GDP/CDP/UDP => dATP/dGTP/dCTP/dUTP (M00053)
  PRPP biosynthesis, ribose-5P => PRPP (M00005)
